Organism: Zea mays Oh43
Source: MaizeGDB_E2P2_Oh43 E2P2 pathway table (computationally predicted pathway/genome database)

Reaction steps:
1. L-arginine + H+ => agmatine + CO2 (EC 4.1.1.19; location: periplasm (sensu Gram-negative Bacteria), cytosol)
   enzyme: arginine decarboxylase, encoded by Zm00039ab029520, Zm00039ab064820, Zm00039ab189040, Zm00039ab321820, Zm00039ab361590, Zm00039ab386100
2. H2O + L-arginine => urea + L-ornithine (EC 3.5.3.1)
   enzyme: arginase, encoded by Zm00039ab428010
3. L-ornithine + H+ => putrescine + CO2 (EC 4.1.1.17)
   enzyme: ornithine decarboxylase, encoded by Zm00039ab114660, Zm00039ab326490, Zm00039ab338520
4. agmatine + H2O => putrescine + urea (EC 3.5.3.11)
   no enzyme is linked to this step in the database
   follows step 1

Genes (10): Zm00039ab029520, Zm00039ab064820, Zm00039ab189040, Zm00039ab321820, Zm00039ab361590, Zm00039ab386100, Zm00039ab428010, Zm00039ab114660, Zm00039ab326490, Zm00039ab338520

The pathway described above is: putrescine biosynthesis IV

Identifier: PWY-6305
Synonyms: putrescine biosynthesis in plants; ODC and ADC putrescine biosynthesis
Pathway class: Putrescine Biosynthesis
Evidence in the reference record: computational

Summary (from the reference record of this pathway):
This pathway produces the polyamine putrescine. This metabolite like other polyamines is cationic and may be involved in interactions with proteins, DNA and RNA molecules. It particpates in the developmental and physiological functions as well as in aiding regulatory processes. In plants polyamines are also known to be stress molecules [PMID 16531054]. The biosynthesis of putrescine in plants occurs via either the ornithine decarboxylase or arginine decarboxylase route, sometimes by both, unlike putrescine biosynthesis in microbes, where either one of these routes are exclusively followed. The pathway depicted here is one where the two routes are connected in plants. In tobacco, putrescine is a precursor of nicotine which is a powerful anti-herbivore toxin. Nicotine is induced by wounding or by elicitation by methyljasmonate treatment. The enzymes of this pathway are recruited during stress and characterized by high transcript accumulation during the stress periods [PMID 15322128]. Polyamines also accumulate in plant organs as conjugates of hydrocinnamate, formed by an amide bond. The polyamines are stored in organs in any one predominant form of the conjugated putrescine [PMID 8660289].
